phaeogem Undaria pinnatifida: 2-methyl-branched fatty acid beta-oxidation
Organism: Undaria pinnatifida
14 reactions and 23 genes.

1. medium-chain fatty acid-CoA ligase
   a short-chain 2-methyl-branched fatty acid + CoA + ATP => a short-chain 2-methyl fatty acyl-CoA + diphosphate + AMP  (cytosol)
   Genes: UNPIN0430CG0090

2. RXN-21774
   a short-chain 2-methyl fatty acyl-CoA + an oxidized electron-transfer flavoprotein + H+ => a short-chain (2E)-2-methyl-2-enoyl-CoA + a reduced electron-transfer flavoprotein  (cytosol)
   Genes: UNPIN0963CG0020

3. RXN-21779
   a short-chain (2E)-2-methyl-2-enoyl-CoA + H2O => a short-chain (3S)-3-hydroxy-2-methylacyl-CoA  (cytosol)
   Genes: (UNPIN0820CG0050) or (UNPIN0113CG0190) or (UNPIN0114CG0240) or (UNPIN0373CG0020) or (UNPIN0571CG0010) or (UNPIN1040CG0070) or (UNPIN0571CG0010 and UNPIN0031CG0080) or (UNPIN0538CG0130) or (UNPIN0409CG0130)

4. RXN-21782
   a short-chain (3S)-3-hydroxy-2-methylacyl-CoA + NAD+ => a short-chain 2-methyl-3-oxoacyl-CoA + NADH + H+  (cytosol)
   Genes: UNPIN0834CG0100

5. RXN-21785
   a short-chain 2-methyl-3-oxoacyl-CoA + CoA => a short-chain 2-methyl fatty acyl-CoA + propanoyl-CoA  (cytosol)
   Genes: (UNPIN0820CG0050) or (UNPIN0409CG0130) or (UNPIN0037CG0320) or (UNPIN0992CG0020)

6. medium-chain fatty acid-CoA ligase
   ATP + a medium-chain 2-methyl-branched fatty acid + CoA => a medium-chain 2-methyl fatty acyl-CoA + AMP + diphosphate  (cytosol)
   Genes: UNPIN0430CG0090

7. RXN-21775
   a medium-chain 2-methyl fatty acyl-CoA + an oxidized electron-transfer flavoprotein + H+ => a medium-chain (2E)-2-methyl-2-enoyl-CoA + a reduced electron-transfer flavoprotein  (cytosol)
   Genes: (UNPIN0034CG0110) or (UNPIN0098CG0190)

8. RXN-21780
   H2O + a medium-chain (2E)-2-methyl-2-enoyl-CoA => a medium-chain (3S)-3-hydroxy-2-methylacyl-CoA  (cytosol)
   Genes: (UNPIN0114CG0240) or (UNPIN0820CG0050) or (UNPIN0373CG0020) or (UNPIN0113CG0190) or (UNPIN1040CG0070) or (UNPIN0571CG0010) or (UNPIN0571CG0010 and UNPIN0031CG0080) or (UNPIN0538CG0130) or (UNPIN0409CG0130)

9. RXN-21783
   a medium-chain (3S)-3-hydroxy-2-methylacyl-CoA + NAD+ => a medium-chain 2-methyl-3-oxoacyl-CoA + NADH + H+  (cytosol)
   Genes: (UNPIN0834CG0100) or (UNPIN0820CG0050) or (UNPIN0185CG0050) or (UNPIN0571CG0010 and UNPIN0031CG0080) or (UNPIN1040CG0070) or (UNPIN0409CG0130) or (UNPIN0037CG0320) or (UNPIN0085CG0110) or (UNPIN1017CG0050) or (UNPIN0185CG0060) or (UNPIN0571CG0010) or (UNPIN3152CG0010 and UNPIN0050CG0210 and UNPIN2581CG0020)

10. RXN-21786
   a medium-chain 2-methyl-3-oxoacyl-CoA + CoA => a medium-chain 2-methyl fatty acyl-CoA + propanoyl-CoA  (cytosol)
   Genes: (UNPIN0820CG0050) or (UNPIN0037CG0320) or (UNPIN0409CG0130) or (UNPIN0992CG0020)

11. long-chain-acyl-CoA dehydrogenase
   a long-chain 2-methyl fatty acyl-CoA + an oxidized electron-transfer flavoprotein + H+ => a long-chain (2E)-2-methyl-2-enoyl-CoA + a reduced electron-transfer flavoprotein  (cytosol)
   Genes: UNPIN0034CG0110

12. RXN-21781
   a long-chain (2E)-2-methyl-2-enoyl-CoA + H2O => a long-chain (3S)-3-hydroxy-2-methylacyl-CoA  (cytosol)
   Genes: (UNPIN0409CG0130) or (UNPIN0114CG0240) or (UNPIN0820CG0050) or (UNPIN0113CG0190) or (UNPIN0373CG0020) or (UNPIN1040CG0070) or (UNPIN0571CG0010) or (UNPIN0571CG0010 and UNPIN0031CG0080) or (UNPIN0538CG0130)

13. RXN-21784
   a long-chain (3S)-3-hydroxy-2-methylacyl-CoA + NAD+ => a long-chain 2-methyl-3-oxoacyl-CoA + NADH + H+  (cytosol)
   Genes: (UNPIN0185CG0050) or (UNPIN0820CG0050) or (UNPIN0834CG0100) or (UNPIN0085CG0110) or (UNPIN1040CG0070) or (UNPIN1017CG0050) or (UNPIN0185CG0060) or (UNPIN0571CG0010) or (UNPIN3152CG0010 and UNPIN0050CG0210 and UNPIN2581CG0020) or (UNPIN0571CG0010 and UNPIN0031CG0080) or (UNPIN0409CG0130) or (UNPIN0037CG0320)

14. RXN-21787
   a long-chain 2-methyl-3-oxoacyl-CoA + CoA => a long-chain 2-methyl fatty acyl-CoA + propanoyl-CoA  (cytosol)
   Genes: (UNPIN0820CG0050) or (UNPIN0409CG0130) or (UNPIN0037CG0320) or (UNPIN0992CG0020)

Genes: UNPIN0430CG0090, UNPIN0963CG0020, UNPIN0034CG0110, UNPIN0098CG0190, UNPIN0820CG0050, UNPIN0113CG0190, UNPIN0114CG0240, UNPIN0373CG0020, UNPIN0571CG0010, UNPIN1040CG0070, UNPIN0031CG0080, UNPIN0538CG0130, UNPIN0409CG0130, UNPIN0834CG0100, UNPIN0185CG0050, UNPIN0037CG0320, UNPIN0085CG0110, UNPIN1017CG0050, UNPIN0185CG0060, UNPIN3152CG0010, UNPIN0050CG0210, UNPIN2581CG0020, UNPIN0992CG0020